Target: Myrf
Organism: Mus musculus (translated from human by orthology)
Evidence: text mining, prediction, high-throughput screens or automatic expansion of pathway diagrams; not curated as such by hand
Identifier: Q3UR85
Protein name: Myelin regulatory factor

Text-mined or predicted regulation:
Transcription factors without a cited paper, each regulates transcription of Myrf: Cebpa, Egr1, Esr1, Fos, Hnf4a, Prdm14, Tfap2c [PAZAR, DoRothEA confidence D]; Ctcf [ENCODE-proximal, HOCOMOCO, JASPAR, PAZAR, DoRothEA confidence C]; Srebf2 [JASPAR, ReMap, DoRothEA confidence C]